Lj0g3v0106459 targets
Lotus japonicus, PlantRegMap

Method: promoter scan with the factor's binding motif, no further support

Genes with the motif in their promoter (1261):
Lj5g3v2060790, Lj3g3v3553960, Lj1g3v2996650, Lj4g3v2641090, Lj0g3v0183789, Lj6g3v1887730, Lj3g3v0619280, Lj2g3v0635000, Lj0g3v0288449, Lj6g3v1880390, Lj6g3v0352670, Lj4g3v3113270, Lj2g3v1574140, Lj0g3v0050219, Lj4g3v1440820, Lj1g3v2096190, Lj0g3v0017719, Lj6g3v1693550, Lj4g3v3031630, Lj6g3v0056670, Lj5g3v1988760, Lj3g3v2661360, Lj2g3v2088310, Lj0g3v0273879, Lj3g3v2658840,
Lj3g3v2995610, Lj4g3v0912430, Lj1g3v4862890, Lj1g3v2092130, Lj1g3v3847460, Lj1g3v1091150, Lj0g3v0095419, Lj6g3v1915930, Lj0g3v0222669, Lj2g3v1734740, Lj1g3v1219040, Lj3g3v3302740, Lj1g3v3137730, Lj1g3v2939620, Lj0g3v0250219, Lj0g3v0158449, Lj1g3v4468030, Lj0g3v0175019, Lj1g3v4594300, Lj4g3v0336600, Lj0g3v0266369, Lj4g3v2970190, Lj1g3v3642250, Lj0g3v0014419, Lj0g3v0101549,
Lj6g3v0144960, Lj0g3v0192739, Lj0g3v0079279, Lj0g3v0230809, Lj0g3v0175339, Lj2g3v3022940, Lj6g3v2193480, Lj2g3v1695330, Lj1g3v0261750, Lj3g3v2532320, Lj5g3v1536600, Lj0g3v0258499, Lj0g3v0157279, Lj0g3v0103669, Lj1g3v3404290, Lj6g3v0227590, Lj0g3v0252439, Lj4g3v2400680, Lj6g3v0657690, Lj1g3v4764670, Lj3g3v1261210, Lj0g3v0084159, Lj3g3v3599450, Lj1g3v2626020, Lj1g3v3943560,
Lj3g3v1404020, Lj0g3v0169139, Lj6g3v2145470, Lj5g3v1548960, Lj0g3v0057079, Lj3g3v1113470, Lj0g3v0254859, Lj0g3v0076129, Lj0g3v0089239, Lj3g3v0370470, Lj3g3v0129230, Lj0g3v0050979, Lj3g3v2085930, Lj2g3v0136400, Lj4g3v0258680, Lj3g3v2427430, Lj0g3v0195159, Lj0g3v0081189, Lj4g3v2605810, Lj0g3v0031879, Lj5g3v1602430, Lj5g3v0526480, Lj5g3v2045120, Lj3g3v0718750, Lj5g3v1605680,
Lj0g3v0107269, Lj1g3v2925250, Lj3g3v2719900, Lj0g3v0276129, Lj0g3v0074679, Lj0g3v0188909, Lj0g3v0272239, Lj4g3v0987840, Lj5g3v1003280, Lj0g3v0001499, Lj0g3v0081429, Lj4g3v1898860, Lj5g3v0296280, Lj5g3v0508370, Lj6g3v2272060, Lj1g3v1318060, Lj0g3v0174349, Lj3g3v1541240, Lj2g3v2083380, Lj6g3v0920920, Lj0g3v0211519, Lj0g3v0206929, Lj2g3v1022790, Lj3g3v2901830, Lj3g3v0313150,
Ljmitog3v0000240, Lj1g3v1388080, Lj3g3v2733970, Lj5g3v0322410, Lj0g3v0234449, Lj0g3v0061799, Lj3g3v0824940, Lj0g3v0252319, Lj6g3v0938140, Lj6g3v0057780, Lj1g3v4093370, Lj2g3v2379060, Lj2g3v2899850, Lj0g3v0059169, Lj1g3v4830430, Lj1g3v0491040, Lj5g3v1498020, Lj0g3v0178079, Lj4g3v0287310, Lj1g3v4144840, Lj0g3v0006569, Lj4g3v3002730, Lj2g3v2149650, Lj3g3v1855520, Lj6g3v1091190,
Lj0g3v0092629, Lj4g3v0049640, Lj0g3v0187109, Lj0g3v0233659, Lj0g3v0172089, Lj2g3v3210780, Lj1g3v3704880, Lj4g3v2846310, Lj1g3v0270460, Lj5g3v1712590, Lj0g3v0258039, Lj0g3v0188469, Lj0g3v0077869, Lj3g3v1038720, Lj2g3v1757280, Lj0g3v0003409, Lj0g3v0058269, Lj2g3v2124320, Lj0g3v0018159, Lj2g3v1022380, Lj2g3v1828460, Lj0g3v0071269, Lj1g3v0410200, Lj0g3v0288129, Lj0g3v0016819,
Lj1g3v2124800, Lj1g3v2626070, Lj4g3v0934570, Lj1g3v4303230, Lj4g3v2916460, Lj1g3v1205680, Lj6g3v2287360, Lj1g3v0426440, Lj0g3v0168329, Lj4g3v2401050, Lj3g3v1820660, Lj0g3v0113389, Lj3g3v0042050, Lj0g3v0008779, Lj0g3v0093789, Lj0g3v0271979, Lj0g3v0234069, Lj5g3v1146300, Lj4g3v0177590, Lj6g3v1150720, Lj0g3v0023589, Lj0g3v0096579, Lj0g3v0266879, Lj0g3v0083639, Lj1g3v0627540,
Lj0g3v0219819, Lj5g3v1301250, Lj5g3v1872890, Lj0g3v0133829, Lj6g3v0609650, Lj6g3v1915810, Lj3g3v2665430, Lj0g3v0111489, Lj3g3v2741930, Lj5g3v1452300, Lj1g3v2315350, Lj0g3v0281529, Lj0g3v0078989, Lj1g3v2627470, Lj4g3v2227940, Lj3g3v2822220, Lj3g3v2576770, Lj1g3v3592770, Lj1g3v3217960, Lj3g3v2809530, Lj0g3v0275109, Lj0g3v0212869, Lj4g3v0680890, Lj0g3v0074389, Lj3g3v3765520,
Lj1g3v3991520, Lj0g3v0228459, Lj5g3v0510930, Lj6g3v1422220, Lj4g3v1288500, Lj3g3v0719950, Lj5g3v1204360, Lj3g3v2661330, Lj2g3v0346240, Lj5g3v0104720, Lj0g3v0060089, Lj2g3v2051160, Lj4g3v1895890, Lj4g3v1877070, Lj1g3v4103620, Lj1g3v0411360, Lj0g3v0270659, Lj1g3v0415910, Lj0g3v0003539, Lj6g3v0814370, Lj2g3v3133470, Lj5g3v0670750, Lj3g3v3513410, Lj1g3v1485040, Lj0g3v0114589,
Lj3g3v2904060, Lj2g3v0636070, Lj4g3v0485440, Lj0g3v0270259, Lj2g3v0661500, Lj0g3v0189709, Lj6g3v1629780, Lj3g3v0807680, Lj0g3v0001639, Lj2g3v2315150, Lj4g3v2679640, Lj0g3v0148829, Lj1g3v1755660, Lj0g3v0234499, Lj0g3v0020309, Lj0g3v0009509, Lj1g3v4692810, Lj1g3v4955050, Lj5g3v2298060, Lj4g3v3114900, Lj6g3v0844500, Lj1g3v1219090, Lj0g3v0229769, Lj1g3v2036340, Lj1g3v4467760,
Lj6g3v0108680, Lj1g3v1090950, Lj0g3v0285969, Lj4g3v1576000, Lj2g3v3057340, Lj1g3v2139720, Lj3g3v0821230, Lj0g3v0066779, Lj0g3v0261819, Lj3g3v0564970, Lj1g3v4564940, Lj3g3v3313890, Lj4g3v2265030, Lj4g3v1034400, Lj0g3v0281549, Lj1g3v0514240, Lj3g3v0827190, Lj1g3v0415320, Lj4g3v3014640, Lj2g3v1002750, Lj4g3v0668100, Lj1g3v4862910, Lj4g3v3081710, Lj5g3v0196940, Lj0g3v0002029,
Lj0g3v0259589, Lj4g3v1153050, Lj5g3v0108160, Lj0g3v0269799, Lj6g3v1211770, Ljchlorog3v0003450, Lj0g3v0250289, Lj2g3v2017260, Lj5g3v2182590, Lj0g3v0139769, Lj0g3v0187609, Lj1g3v2067660, Lj4g3v1881440, Lj1g3v1900600, Lj0g3v0260219, Lj6g3v1559380, Lj0g3v0074369, Lj1g3v0414740, Lj0g3v0204149, Lj4g3v0959990, Lj5g3v0391510, Lj3g3v1378150, Lj2g3v0632400.2, Lj4g3v0866440, Lj2g3v0012730,
Lj3g3v3119750, Lj2g3v3057350, Lj2g3v0276480, Lj0g3v0262389, Lj0g3v0103859, Lj5g3v0526490, Lj0g3v0223439, Lj0g3v0090799, Lj1g3v1079550, Lj1g3v4317430, Lj6g3v0585680, Lj1g3v1548810, Lj5g3v0614660, Lj0g3v0256659, Lj0g3v0055779, Lj3g3v2737420, Lj0g3v0238869, Lj6g3v2274350, Lj1g3v2416570, Lj2g3v1192920, Lj0g3v0276319, Lj5g3v2166140, Lj1g3v5020880, Lj3g3v1604050, Lj0g3v0199199,
Lj3g3v0312140, Lj6g3v0920250, Lj3g3v0619300, Lj4g3v3113810, Lj6g3v1752850, Lj2g3v2002590, Lj1g3v3740590, Lj0g3v0200049, Lj0g3v0040599, Lj4g3v2267480, Lj1g3v3592790, Lj4g3v2990170, Lj2g3v1022370, Lj4g3v2287060, Lj0g3v0128619, Lj0g3v0013679, Lj4g3v0586770, Lj0g3v0166519, Lj3g3v2441850, Lj4g3v0189910, Lj3g3v0681720, Lj3g3v2995780, Lj2g3v0934030, Lj1g3v4564910, Lj4g3v2743010,
Lj0g3v0171109, Lj4g3v2214960, Lj0g3v0049279, Lj0g3v0019619, Lj3g3v0948340, Lj4g3v1881430, Lj4g3v2024000, Lj6g3v1050200, Lj5g3v0380040, Lj1g3v4419940, Lj6g3v0466600, Lj4g3v2666360, Lj1g3v0641840, Lj0g3v0105979, Lj2g3v0636800, Lj0g3v0229189, Lj6g3v2287370, Lj0g3v0205119, Lj1g3v2626030, Lj0g3v0265719, Lj6g3v1967020, Lj5g3v2112140, Lj2g3v0855280, Lj0g3v0237049, Lj3g3v1528030,
Lj0g3v0049149, Lj1g3v1560120, Lj6g3v0938230, Lj0g3v0216259, Lj6g3v2085680, Lj2g3v0049390, Lj1g3v2627390, Lj5g3v2133670, Lj0g3v0128229, Lj0g3v0010919, Lj0g3v0210909, Lj2g3v2365790, Lj2g3v0077540, Lj3g3v3087560, Lj5g3v2179970, Lj6g3v0521620, Lj1g3v0411300, Lj0g3v0205149, Lj3g3v2888230, Lj4g3v2628870, Lj1g3v3330050, Lj6g3v1898110, Lj1g3v1079320, Lj0g3v0058229, Lj0g3v0095089,
Lj1g3v1991610, Lj1g3v2372360, Lj0g3v0168349, Lj1g3v4752810, Lj0g3v0083909, Lj1g3v0627640, Lj3g3v2576130, Lj6g3v2019710, Lj5g3v1190130, Lj0g3v0261299, Lj1g3v3975010, Lj6g3v1618170, Lj1g3v0013240, Lj2g3v2843620, Lj4g3v1335190, Lj0g3v0096419, Lj6g3v1629960, Lj4g3v1896180, Lj2g3v1172450, Lj2g3v1439670, Lj6g3v0156100, Lj1g3v0525440, Lj0g3v0278169, Lj2g3v2002750, Lj0g3v0259189,
Lj3g3v1339070, Lj0g3v0205899, Lj0g3v0271679, Lj1g3v2162750, Lj2g3v0093590, Lj1g3v4830160, Lj0g3v0087759, Lj6g3v0485180, Lj3g3v1981250, Lj2g3v1989210, Lj5g3v1514620, Lj0g3v0008249, Lj0g3v0125379, Lj5g3v0108150, Lj3g3v1666050, Lj0g3v0138119, Lj3g3v2722640, Lj3g3v1682540, Lj0g3v0121809, Lj1g3v4142810, Lj1g3v4467960, Lj0g3v0198979, Lj0g3v0201169, Lj0g3v0150039, Lj0g3v0245189,
Lj4g3v0680880, Lj5g3v1602420, Lj4g3v1259150, Lj0g3v0250809, Lj5g3v0642770, Lj1g3v4714110, Lj2g3v1238830, Lj0g3v0191779, Lj1g3v0112990, Lj5g3v0308390, Lj0g3v0228199, Lj6g3v1887760, Lj3g3v2085920, Lj5g3v0998840, Lj1g3v2762480, Lj0g3v0108599, Lj1g3v4564920, Lj5g3v2258460, Lj0g3v0046359, Lj4g3v1881140, Lj0g3v0275519, Lj2g3v0894400, Lj3g3v0826170, Lj0g3v0258069, Lj0g3v0115279,
Lj1g3v0116430, Lj0g3v0012659, Lj0g3v0117819, Lj2g3v2051200, Lj3g3v1015510, Lj0g3v0206319, Lj1g3v1967310, Lj5g3v0465970, Lj0g3v0106319, Lj6g3v0938150, Lj5g3v0539640, Lj3g3v3639070, Lj1g3v4025050, Lj6g3v1463990, Lj0g3v0075639, Lj0g3v0211229, Lj2g3v1058290, Lj5g3v1118350, Lj0g3v0277819, Lj1g3v0162510, Lj0g3v0057529, Lj1g3v2752310, Lj4g3v3114910, Lj4g3v1073780, Lj0g3v0115219,
Lj6g3v0227440, Lj4g3v2312410, Lj3g3v0429710, Lj0g3v0223749, Lj0g3v0242919, Lj1g3v2429750, Lj0g3v0007219, Lj1g3v4819990, Lj6g3v2018680, Lj5g3v0155470, Lj0g3v0015219, Lj4g3v2401110, Lj3g3v2236800, Lj6g3v0857830, Lj4g3v1153060, Lj0g3v0225649, Lj2g3v2855980, Lj1g3v1386520, Lj2g3v0126200, Lj5g3v1813860, Lj0g3v0093729, Lj6g3v0524090, Lj6g3v0920750, Lj0g3v0161259, Lj3g3v2318050,
Lj3g3v2437580, Lj1g3v3317280, Lj0g3v0174649, Lj0g3v0173289, Lj3g3v0965880, Lj2g3v1294190, Lj1g3v4830300.2, Lj0g3v0125849, Lj3g3v3337400, Lj1g3v3329240, Lj4g3v2016190, Lj6g3v2203720, Lj5g3v1712600, Lj0g3v0189979, Lj1g3v3641790, Lj4g3v1399600, Lj0g3v0160889, Lj5g3v2217180, Lj0g3v0202829, Lj3g3v1527660, Lj1g3v0899930, Lj0g3v0271959, Lj0g3v0003209, Lj0g3v0119229, Lj5g3v0976280,
Lj6g3v0194500, Lj5g3v0380050, Lj6g3v0028770, Lj2g3v1002740, Lj6g3v0997860, Lj1g3v1560130, Lj1g3v2205350, Lj2g3v1203460, Lj0g3v0106619, Lj1g3v0984120, Lj0g3v0063479, Lj0g3v0206239, Lj2g3v1069030, Lj1g3v0114050, Lj0g3v0195809, Lj6g3v0450070, Lj3g3v3069010, Lj2g3v2365860, Lj1g3v0263070, Lj6g3v1382170, Lj1g3v1381000, Lj6g3v0028800, Lj1g3v1078910, Lj5g3v1015580, Lj1g3v3704870,
Lj4g3v2678620, Lj0g3v0170799, Lj0g3v0020209, Lj4g3v0485430, Lj1g3v4047160, Lj2g3v1196560, Lj6g3v1138540, Lj0g3v0094269, Lj1g3v2429780, Lj3g3v1591690, Lj5g3v1208240, Lj6g3v0217130, Lj2g3v2725470, Lj0g3v0087749, Lj3g3v3247340, Lj6g3v1077520, Lj6g3v0938220, Lj0g3v0055609, Lj1g3v3530550, Lj0g3v0192269, Lj6g3v0156140, Lj2g3v1018650, Lj4g3v1972070, Lj0g3v0024239, Lj3g3v2733940,
Lj0g3v0067549, Lj1g3v1967320, Lj1g3v0251240, Lj4g3v1635340, Lj2g3v3339570, Lj2g3v0548910, Lj0g3v0081179, Lj0g3v0000079, Lj2g3v0462760, Lj4g3v1881560, Lj5g3v1496750, Lj4g3v2628670, Lj5g3v0086230, Lj0g3v0099299, Lj0g3v0180699, Lj0g3v0281319, Lj5g3v0528840, Lj4g3v1035410, Lj1g3v0099460, Lj0g3v0201429, Lj5g3v1302260, Lj0g3v0240359, Lj5g3v1953030, Lj1g3v1386730, Lj1g3v4564950,
Lj0g3v0071699, Lj2g3v1985300, Lj0g3v0119759, Lj6g3v0551660, Lj1g3v0052460, Lj1g3v4591170, Lj1g3v3358610, Lj1g3v2296410, Lj4g3v1389000, Lj0g3v0217369, Lj2g3v2904630, Lj4g3v2753030, Lj0g3v0107199, Lj6g3v1055600, Lj1g3v4047190, Lj5g3v1697740, Lj6g3v1065870, Lj2g3v0914280, Lj1g3v4931730, Lj5g3v2013780, Lj0g3v0163619, Lj0g3v0034839, Lj1g3v0052370, Lj1g3v4564960, Lj2g3v0694720,
Lj0g3v0060099, Lj1g3v3704830, Lj4g3v1881870, Lj2g3v3337180, Lj3g3v2809420, Lj0g3v0009679, Lj1g3v0414830, Lj0g3v0259599, Lj2g3v3318950, Lj0g3v0185899, Lj3g3v1193460, Lj0g3v0073759, Lj0g3v0283579, Lj4g3v0286070, Lj5g3v0086220, Lj3g3v2740810, Lj0g3v0084199, Lj2g3v1989140, Lj1g3v4059170, Lj3g3v1681520, Lj4g3v0149470, Lj0g3v0072519, Lj0g3v0177779, Lj1g3v0872960, Lj5g3v0122180,
Lj0g3v0103139, Lj6g3v1382180, Lj3g3v0115940, Lj1g3v2910570, Lj0g3v0045729, Lj0g3v0128419, Lj0g3v0055889, Lj5g3v0529300, Lj3g3v3248370, Lj1g3v2127260, Lj5g3v1774590, Lj2g3v3085360, Lj1g3v0261790, Lj3g3v1981220, Lj1g3v4446900, Lj1g3v2822770, Lj2g3v3319440, Lj2g3v1192910, Lj2g3v0725300, Lj0g3v0068719, Lj4g3v0450800, Lj5g3v1631060, Lj3g3v3639550, Lj0g3v0186409, Lj0g3v0288149,
Lj5g3v1017040, Lj0g3v0115269, Lj1g3v0579430, Lj5g3v1697750, Lj0g3v0043079, Lj0g3v0244109, Lj0g3v0255549, Lj0g3v0154169, Lj5g3v1692570, Lj0g3v0076929, Lj1g3v3991510, Lj6g3v0469900, Lj1g3v3704890, Lj0g3v0098699, Lj1g3v0416240, Lj5g3v2045750, Lj3g3v2564440, Lj3g3v3085800, Lj4g3v3014630, Lj6g3v0670130, Lj2g3v1472950, Lj2g3v2876130, Lj0g3v0169079, Lj1g3v3729170, Lj0g3v0081659,
Lj0g3v0142169, Lj5g3v0554390, Lj4g3v2820180, Lj3g3v2330790, Lj1g3v0488920, Lj5g3v1627880, Lj1g3v0052450, Lj6g3v0920330, Lj0g3v0012889, Lj1g3v2582190, Lj4g3v1736080, Lj4g3v1880320, Lj1g3v4538830, Lj1g3v3964680, Lj1g3v1049420, Lj5g3v0068770, Lj1g3v3268810, Lj0g3v0263869, Lj0g3v0049389, Lj3g3v3200800, Lj1g3v3962430, Lj0g3v0217399, Lj0g3v0192809, Lj0g3v0071319, Lj6g3v2082410,
Lj0g3v0042189, Lj0g3v0076999, Lj3g3v0755780, Lj0g3v0078489, Lj1g3v1384130, Lj2g3v1802010, Lj3g3v1113310, Lj1g3v3902740, Lj2g3v3318810, Ljmitog3v0000290, Lj3g3v2823230, Lj0g3v0257549, Lj3g3v3553990, Lj4g3v1330220, Lj3g3v0381660, Lj1g3v4139500, Lj4g3v0450200, Lj3g3v3776570, Lj1g3v0415900, Lj0g3v0067389, Lj1g3v1078900, Lj3g3v3271520, Lj0g3v0279539, Lj0g3v0254429, Lj3g3v3568300,
Lj4g3v1604510, Lj6g3v2081360, Lj3g3v0786220, Lj1g3v5021040, Lj6g3v0727800, Lj0g3v0186099, Lj1g3v4317640, Lj0g3v0085599, Lj1g3v4931740, Lj0g3v0203649, Lj5g3v0975560, Lj5g3v1602440, Lj2g3v2315200, Lj6g3v2272140, Lj3g3v2250350, Lj0g3v0130579, Lj4g3v2526020, Lj6g3v0777210, Lj0g3v0024399, Lj0g3v0171199, Lj1g3v4594310, Lj2g3v3413320, Lj1g3v2627480, Lj2g3v2135980, Lj0g3v0033139,
Lj1g3v2173040, Lj3g3v3386540, Lj2g3v2414780, Lj3g3v1113340, Lj1g3v4094980, Lj3g3v0463550, Lj2g3v0571750, Lj5g3v1772510, Lj6g3v1461890, Lj1g3v2556370, Lj0g3v0247509, Ljmitog3v0000270, Lj0g3v0223059, Lj2g3v0621610, Lj5g3v2242480, Lj5g3v1176700, Lj0g3v0236919, Lj2g3v2002030, Lj6g3v1106080, Lj0g3v0003289, Lj4g3v3004130, Lj6g3v1280830, Lj6g3v1382410, Lj2g3v2937450, Lj0g3v0096629,
Lj6g3v0857820, Lj5g3v0510990, Lj1g3v1615300, Lj0g3v0096429, Lj0g3v0221729, Lj1g3v1911770, Lj0g3v0273239, Lj1g3v3917810, Lj6g3v1513820, Lj1g3v3384610, Lj0g3v0151329, Lj0g3v0228719, Lj4g3v0230910, Lj0g3v0226949, Lj4g3v0450010, Lj3g3v2096020, Lj0g3v0175439, Lj3g3v3189700, Lj5g3v1951970, Lj1g3v4590960, Lj0g3v0045639, Lj3g3v2737410, Lj4g3v1034200, Lj2g3v1904490, Lj0g3v0236439,
Lj1g3v4435540, Lj3g3v2888350, Lj2g3v2843780, Lj6g3v0540620, Lj5g3v2045760, Lj2g3v2173010, Lj1g3v3183520, Lj5g3v0844490, Lj4g3v1273710, Lj0g3v0059679, Lj6g3v2192080, Lj1g3v0786250, Lj0g3v0104379, Lj4g3v1881190, Lj0g3v0169149, Lj0g3v0006869, Lj1g3v2068860, Lj4g3v0037570, Lj5g3v0196790, Lj1g3v3964670, Lj1g3v3904190, Lj0g3v0219519, Lj5g3v1598380, Lj6g3v2006490, Lj0g3v0196739,
Lj2g3v1549500, Lj4g3v1330190, Lj2g3v1373360, Lj4g3v2819960, Lj0g3v0142509, Lj4g3v0575010, Lj1g3v2938590, Ljchlorog3v0000470, Lj6g3v2135290, Lj5g3v0108170, Lj1g3v3557050, Lj0g3v0103039, Lj1g3v2228480, Lj0g3v0156879, Lj4g3v1389360, Lj3g3v1314880, Lj2g3v2959630, Lj1g3v4082050, Lj1g3v0318530, Lj1g3v4957570, Lj4g3v0166320, Lj1g3v0748030, Lj1g3v4804040, Lj6g3v1078370, Lj3g3v3464480,
Lj5g3v0615330, Lj1g3v1386430, Lj5g3v1955090, Lj2g3v2414700, Lj0g3v0113349, Lj0g3v0042099, Lj5g3v0108400, Lj5g3v2288920, Lj1g3v4139410, Lj6g3v0463460, Lj4g3v0485740, Lj0g3v0136929, Lj6g3v1901410, Lj1g3v2374810, Lj0g3v0105099, Lj6g3v1333120, Lj0g3v0117509, Lj3g3v1530160, Lj2g3v2414690, Lj0g3v0192879, Lj2g3v1389430, Lj1g3v3384760, Lj3g3v0730150, Lj0g3v0152559, Lj0g3v0060329,
Lj5g3v0868120, Lj3g3v0718560, Lj1g3v2126080, Lj2g3v2051150, Lj4g3v0486190, Lj2g3v1902070, Lj4g3v2524970, Lj1g3v0841190, Lj4g3v1335200, Lj1g3v4752900, Lj6g3v0571970, Lj4g3v1877060, Lj2g3v0878910, Lj0g3v0245779, Lj0g3v0019179, Lj0g3v0072799, Lj0g3v0171489, Lj1g3v1815360, Lj1g3v4590920, Lj1g3v4093350, Lj4g3v1118460, Lj1g3v4646610, Lj4g3v1073480, Lj0g3v0261829, Lj0g3v0188919,
Lj0g3v0190749, Lj1g3v0264290, Lj1g3v0416250, Lj0g3v0279239, Lj3g3v3463460, Lj5g3v2244630, Lj1g3v2092150, Lj0g3v0184139, Lj1g3v2429760, Lj3g3v1476870, Lj2g3v3127960, Lj4g3v3004120, Lj1g3v0261760, Lj2g3v2197660, Lj0g3v0214429, Lj1g3v3689940, Lj4g3v2692380, Lj4g3v0343330, Lj0g3v0048639, Lj6g3v2018690, Lj4g3v0575380, Lj0g3v0282239, Lj0g3v0287159, Lj6g3v1052280, Lj3g3v1404230,
Lj0g3v0199989, Lj0g3v0187809, Lj1g3v2063230, Lj5g3v0626630, Lj3g3v3043320, Lj0g3v0032769, Lj1g3v3704840, Lj5g3v0921160, Lj2g3v0658160, Lj1g3v3466100, Lj0g3v0202579, Lj6g3v1018470, Lj3g3v1729090, Lj0g3v0012909, Lj0g3v0137479, Lj0g3v0126959, Lj4g3v2605900, Lj0g3v0005889, Lj4g3v2618460, Lj0g3v0271639, Lj2g3v0766630, Lj5g3v2166200, Lj4g3v2871730, Lj1g3v4943880, Lj3g3v0116140.2,
Lj0g3v0128309, Lj6g3v2245640, Lj0g3v0231059, Lj4g3v0200070, Lj6g3v0003350, Lj0g3v0275009, Lj4g3v1972060, Lj0g3v0019359, Lj5g3v1073720, Lj2g3v2512070, Lj6g3v1915990, Lj3g3v3237930, Lj2g3v2197650, Lj0g3v0055619, Lj0g3v0235009, Lj0g3v0245109, Lj6g3v0423730, Lj0g3v0188629, Lj4g3v1096010, Lj6g3v0365870, Lj2g3v0634990, Lj2g3v1389320, Lj3g3v1010910, Lj0g3v0041229, Lj1g3v2313130,
Lj0g3v0104469, Lj2g3v1549990, Lj6g3v1888030, Lj0g3v0040259, Lj1g3v2809400, Lj0g3v0081109, Lj5g3v0963230, Lj5g3v0539880, Lj3g3v0429230, Lj1g3v3974950, Lj0g3v0196749, Lj0g3v0075169, Lj1g3v0752220, Lj0g3v0132449, Lj4g3v0633510, Lj1g3v1650110, Lj4g3v0189930, Lj0g3v0042179, Lj2g3v3339560, Lj0g3v0068289, Lj0g3v0067319, Lj3g3v0514060, Lj0g3v0217389, Lj0g3v0158599, Lj0g3v0108749,
Lj0g3v0132319, Lj0g3v0121009, Lj3g3v2320630, Lj4g3v2916470, Lj0g3v0193239, Lj6g3v1088830, Lj2g3v1155650, Lj5g3v0962710, Lj3g3v3243150, Lj2g3v0440420, Lj0g3v0267399, Lj4g3v0200190, Lj0g3v0196769, Lj1g3v4483410, Lj1g3v4590990, Lj1g3v2064370, Lj0g3v0201119, Lj4g3v0341230, Lj4g3v3044960, Lj3g3v2577170, Lj1g3v3183510, Lj0g3v0136169, Lj6g3v1444590, Lj1g3v1966230, Lj5g3v0659890,
Lj0g3v0123469, Lj0g3v0110059, Lj4g3v3042770, Lj4g3v1426380, Lj5g3v1189100, Lj4g3v1154490, Lj3g3v0564960, Lj0g3v0252339, Ljchlorog3v0000460, Lj0g3v0057089, Lj0g3v0101019, Lj0g3v0074939, Lj5g3v0615130, Lj4g3v0473230, Lj0g3v0022739, Lj0g3v0073989, Lj2g3v2087640, Lj3g3v3085950, Lj5g3v0962370, Lj4g3v0445500, Lj5g3v1813850, Lj4g3v1880220, Lj1g3v2267230, Lj2g3v1012870, Lj5g3v0614470,
Lj0g3v0046999, Lj0g3v0039469, Lj1g3v3417770, Lj3g3v2315440, Lj2g3v1104020, Lj6g3v0410560, Lj2g3v1925760, Lj3g3v1684610, Lj2g3v1024240, Lj1g3v1768980, Lj3g3v1011090, Lj4g3v1073490, Lj3g3v2989270, Lj0g3v0004799, Lj3g3v3237960, Lj1g3v3329690, Lj3g3v3119760, Lj0g3v0116369, Lj3g3v3617730, Lj0g3v0117519, Lj4g3v3018410, Lj0g3v0166589, Lj4g3v2046250, Lj4g3v2820220, Lj4g3v0286250,
Lj1g3v1442810, Lj4g3v2819950, Lj2g3v1510880, Lj4g3v1510430, Lj4g3v1881810, Lj0g3v0079929, Lj0g3v0078479, Lj4g3v1524880, Lj3g3v0290600, Lj4g3v0793450, Lj4g3v0073520, Lj1g3v0318270, Lj1g3v4578530, Lj3g3v3654500, Lj3g3v1145900, Lj2g3v0946300, Lj1g3v3091510, Lj1g3v3354240, Lj2g3v2314850, Lj4g3v2034050, Lj4g3v0473240, Lj1g3v4274420, Lj1g3v0416200, Lj0g3v0282629, Lj4g3v1983680,
Lj0g3v0245709, Lj4g3v3002320, Lj3g3v2172720, Lj4g3v3112720, Lj2g3v1018660, Lj0g3v0148859, Lj0g3v0094279, Lj2g3v1848210, Lj2g3v0661480, Lj0g3v0013359, Lj4g3v2629890, Lj1g3v4942840, Lj0g3v0171509, Lj0g3v0023129, Lj5g3v1355070, Lj4g3v0793440, Lj5g3v1452190, Lj0g3v0103149, Lj0g3v0216959, Lj1g3v5060680, Lj0g3v0123399, Lj4g3v0643880, Lj0g3v0133269, Lj6g3v0528410, Lj0g3v0070319,
Lj0g3v0071129, Lj2g3v1985310, Lj0g3v0177499, Lj1g3v0099450, Lj5g3v1605670, Lj0g3v0045199, Lj2g3v3335060, Lj5g3v1696900, Lj4g3v1334960, Lj0g3v0280089, Lj2g3v2904710, Lj1g3v4791940, Lj0g3v0250229, Lj0g3v0130129, Lj0g3v0288539, Lj3g3v0290290, Lj5g3v1988850, Lj0g3v0286759, Lj1g3v4139480, Lj2g3v0690400, Lj2g3v1644320, Lj5g3v0962790, Lj0g3v0265789, Lj4g3v1152930, Lj0g3v0073769,
Lj5g3v1208360, Lj3g3v3237880, Lj0g3v0225609, Lj0g3v0245209, Lj0g3v0240299, Lj0g3v0217969, Lj1g3v4820010, Lj1g3v2374820, Lj3g3v1113550, Lj0g3v0214309, Lj5g3v2166130, Lj1g3v3890980, Lj3g3v2921030, Lj0g3v0246559, Lj1g3v1363260, Lj0g3v0138719, Lj6g3v0001220, Lj2g3v0914420, Ljchlorog3v0000440, Lj3g3v3338500, Lj0g3v0157979, Lj5g3v2123610, Lj0g3v0086359, Lj2g3v1172440, Lj4g3v0002130,
Lj1g3v4862660, Lj5g3v2045110, Lj0g3v0033809, Lj3g3v2735160, Lj6g3v0610940, Lj5g3v1605560, Lj0g3v0172359, Lj0g3v0196109, Lj6g3v0227580, Lj3g3v0428860, Lj4g3v3114270
